Pathway: Teichoic acid biosynthesis - Microbacterium betulae
KEGG pathway mbet00552
Organism: Microbacterium betulae (Prokaryotes > Bacteria > Actinomycetota > Microbacterium)
Projected from a reference pathway through KEGG orthologs, so not all of it need apply to this organism.
Class: Metabolism > Glycan biosynthesis and metabolism

Teichoic acids (TAs) are a class of cell surface glycopolymers found in the cell wall of Gram-positive bacteria. They are anionic polymers consisting of glycerol phosphate (GroP) or ribitol phosphate (RboP) repeat units linked by phosphodiester bonds. There are two types of teichoic acids: wall teichoic acid (WTA), which is attached to peptidoglycan by a disaccharide linkage unit, and lipoteichoic acid (LTA), which is attached to the plasma membrane by the Glc-DAG anchor. The repat units of both WTA and LTA may further be modified by glycosyl residues and/or D-alanine esters, generating structural variations.

Reactions:
di-trans,poly-cis-Undecaprenyl diphosphate => di-trans,poly-cis-Undecaprenyl phosphate. di-trans,poly-cis-Undecaprenyl diphosphate + H2O <=> di-trans,poly-cis-Undecaprenyl phosphate + Orthophosphate (R05627, EC 3.6.1.27). Catalysed by undecaprenyl-diphosphatase: N8K70_07425.
UDP-N-acetyl-D-glucosamine + di-trans,poly-cis-Undecaprenyl phosphate => N-Acetyl-alpha-D-glucosaminyl-diphospho-ditrans,octacis-undecaprenol. UDP-N-acetyl-D-glucosamine + di-trans,poly-cis-Undecaprenyl phosphate <=> N-Acetyl-alpha-D-glucosaminyl-diphospho-ditrans,octacis-undecaprenol + UMP (R12859, EC 2.7.8.33). Catalysed by UDP-GlcNAc:undecaprenyl-phosphate/decaprenyl-phosphate GlcNAc-1-phosphate transferase: N8K70_12045.
CDP-glycerol + 4-O-[(2R)-1-Glycerophospho]-N-acetyl-beta-D-mannosaminyl-(1->4)-N-acetyl-alpha-D-glucosaminyl-diphospho-ditrans,octacis-undecaprenol => PolyGroP-WTA. n CDP-glycerol + 4-O-[(2R)-1-Glycerophospho]-N-acetyl-beta-D-mannosaminyl-(1->4)-N-acetyl-alpha-D-glucosaminyl-diphospho-ditrans,octacis-undecaprenol <=> n CMP + PolyGroP-WTA (R12861, EC 2.7.8.12). Catalysed by CDP-glycerol glycerophosphotransferase: N8K70_07335.
